beta-Alanine metabolism - Congregicoccus parvus
KEGG pathway oba00410
Organism: Congregicoccus parvus (Prokaryotes > Bacteria > Verrucomicrobiota > Congregicoccus)
The steps and any description are KEGG's general ones. This genome's genes are matched to them by orthology.
Only part of this genome's gene assignments is listed here.
Class: Metabolism > Metabolism of other amino acids

Reactions:
3-Oxopropanoate => Acetyl-CoA. 3-Oxopropanoate + CoA + NAD+ <=> Acetyl-CoA + CO2 + NADH + H+ (R00705, EC 1.2.1.18, 1.2.1.27). Catalysed by malonate-semialdehyde dehydrogenase (acetylating) / methylmalonate-semialdehyde dehydrogenase: mmsA (ASA1KI_17760).
3-Oxopropanoate => Acetyl-CoA. 3-Oxopropanoate + CoA + NADP+ <=> Acetyl-CoA + CO2 + NADPH + H+ (R00706, EC 1.2.1.18). Catalysed by malonate-semialdehyde dehydrogenase (acetylating) / methylmalonate-semialdehyde dehydrogenase: mmsA.
beta-Alanine => Pantothenate. ATP + (R)-Pantoate + beta-Alanine <=> AMP + Diphosphate + Pantothenate (R02473, EC 6.3.2.1). Catalysed by pantoate--beta-alanine ligase: panC_1 (ASA1KI_01000), panC_2 (ASA1KI_04070).
3-Aminopropanal => beta-Alanine. 3-Aminopropanal + NAD+ + H2O <=> beta-Alanine + NADH + H+ (R00904, EC 1.2.1.3). Catalysed by aldehyde dehydrogenase (NAD+): ASA1KI_10740.
4-Aminobutyraldehyde => 4-Aminobutanoate. 4-Aminobutyraldehyde + NAD+ + H2O <=> 4-Aminobutanoate + NADH + H+ (R02549, EC 1.2.1.3). Catalysed by aldehyde dehydrogenase (NAD+): ASA1KI_10740.
